A KEGG organism pathway
Organism: Poecilia formosa (Amazon molly) (Eukaryotes > Animals > Fishes > other Teleostei)
The steps and any description are KEGG's general ones. This genome's genes are matched to them by orthology.

Genes:
* hspa8 (103130283): heat shock cognate 71 kDa protein [K03283]
* 103132027: heat shock 70 kDa protein 1 [K03283]
* 103139657: heat shock cognate 71 kDa protein-like [K03283]
* 103139658: heat shock cognate 71 kDa protein-like [K03283]
* hspa1b (103151051): heat shock 70 kDa protein-like [K03283]
* snw1 (103147683): SNW domain-containing protein 1 [K06063]
* ppie (103153364): peptidyl-prolyl cis-trans isomerase E [K09564; EC 5.2.1.8]
* ppih (103138995): peptidyl-prolyl cis-trans isomerase H [K09567; EC 5.2.1.8]
* prpf19 (103135497): pre-mRNA-processing factor 19 [K10599; EC 2.3.2.27]
* snrpb (103131225): small nuclear ribonucleoprotein-associated protein B' [K11086]
* snrpd1 (103135106): small nuclear ribonucleoprotein D1 [K11087]
* snrpd3l (103147618): small nuclear ribonucleoprotein Sm D3 [K11088]
* snrpa (103136311): U1 small nuclear ribonucleoprotein A [K11091]
* snrpa1 (103149188): U2 small nuclear ribonucleoprotein A' [K11092]
* snrnp70 (103130563): U1 small nuclear ribonucleoprotein 70kDa [K11093]
* snrpb2 (103156449): U2 small nuclear ribonucleoprotein B'' [K11094]
* snrpc (103134622): U1 small nuclear ribonucleoprotein C [K11095]
* snrpd2 (103154597): small nuclear ribonucleoprotein D2 [K11096]
* snrpe (103144093): small nuclear ribonucleoprotein E [K11097]
* snrpg (103150225): small nuclear ribonucleoprotein G isoform X1 [K11099]
* sart1 (103136383): U4\/U6.U5 tri-snRNP-associated protein 1 [K11984]
* lsm2 (103151356): U6 snRNA-associated Sm-like protein LSm2 [K12621]
* lsm3 (103143240): U6 snRNA-associated Sm-like protein LSm3 [K12622]
* lsm4 (103143825): U6 snRNA-associated Sm-like protein LSm4 [K12623]
* lsm5 (103146936): U6 snRNA-associated Sm-like protein LSm5 [K12624]
* lsm6 (103144838): U6 snRNA-associated Sm-like protein LSm6 [K12625]
* lsm7 (103138523): U6 snRNA-associated Sm-like protein LSm7 isoform X1 [K12626]
* lsm8 (103154281): LSM8 homolog, U6 small nuclear RNA associated [K12627]
* prpf4 (103130353): U4/U6 small nuclear ribonucleoprotein PRP4 [K12662]
* ppil1 (103137834): peptidyl-prolyl cis-trans isomerase-like 1 isoform X1 [K12733; EC 5.2.1.8]
* hnrnpa3 (103134323): heterogeneous nuclear ribonucleoprotein A3 [K12741]
* hnrnpa1b (103141095): heterogeneous nuclear ribonucleoprotein A1 [K12741]
* ddx46 (103155749): probable ATP-dependent RNA helicase DDX46 isoform X1 [K12811; EC 5.6.2.7]
* dhx16 (103154661): putative pre-mRNA-splicing factor ATP-dependent RNA helicase DHX16 isoform X1 [K12813; EC 5.6.2.6]
* dhx38 (103150718): pre-mRNA-splicing factor ATP-dependent RNA helicase PRP16 isoform X2 [K12815; EC 5.6.2.6]
* 103135076: pre-mRNA-processing factor 17 [K12816]
* cdc40 (103138567): pre-mRNA-processing factor 17 [K12816]
* prpf18 (103133738): pre-mRNA-splicing factor 18 [K12817]
* dhx8 (103151928): ATP-dependent RNA helicase DHX8 [K12818; EC 5.6.2.6]
* slu7 (103135566): pre-mRNA-processing factor SLU7 [K12819]
* dhx15 (103137831): pre-mRNA-splicing factor ATP-dependent RNA helicase DHX15 [K12820; EC 5.6.2.6]
* 103143410: pre-mRNA-splicing factor ATP-dependent RNA helicase DHX15-like isoform X2 [K12820; EC 5.6.2.6]
* 103143426: pre-mRNA-splicing factor ATP-dependent RNA helicase DHX15-like [K12820; EC 5.6.2.6]
* prpf40a (103150593): pre-mRNA-processing factor 40 [K12821]
* rbm25b (103133665): RNA-binding protein 25-like [K12822]
* ddx5 (103143670): probable ATP-dependent RNA helicase DDX5 isoform X1 [K12823; EC 5.6.2.7]
* 103153204: probable ATP-dependent RNA helicase DDX5 [K12823; EC 5.6.2.7]
* tcerg1b (103139091): transcription elongation regulator 1 [K12824]
* sf3a1 (103147216): splicing factor 3A subunit 1 [K12825]
* sf3a2 (103153554): splicing factor 3A subunit 2 [K12826]
* sf3a3 (103142387): splicing factor 3A subunit 3 [K12827]
* sf3b1 (103156735): splicing factor 3B subunit 1 [K12828]
* sf3b2 (103145922): splicing factor 3B subunit 2 [K12829]
* sf3b3 (103148663): splicing factor 3B subunit 3 [K12830]
* sf3b4 (103151585): splicing factor 3B subunit 4 [K12831]
* sf3b5 (103155647): splicing factor 3B subunit 5 [K12832]
* sf3b6 (103149685): pre-mRNA branch site protein p14 [K12833]
* phf5a (103143304): PHD finger-like domain-containing protein 5A [K12834]
* ddx42 (103144996): ATP-dependent RNA helicase DDX42 [K12835; EC 5.6.2.7]
* u2af2a (103136678): splicing factor U2AF 65 kDa subunit [K12837]
* 103153053: splicing factor U2AF 65 kDa subunit [K12837]
* puf60a (103129943): poly(U)-binding-splicing factor PUF60 [K12838]
* puf60 (103147535): poly(U)-binding-splicing factor PUF60 [K12838]
* smndc1 (103133550): survival of motor neuron-related-splicing factor 30 [K12839]
* rbm17 (103151527): splicing factor 45 [K12840]
* cherp (103131977): calcium homeostasis endoplasmic reticulum protein [K12841]
* u2surp (103140436): U2-associated protein SR140 [K12842]
* 103145686: U2-associated protein SR140 [K12842]
* prpf3 (103140767): U4/U6 small nuclear ribonucleoprotein PRP3 [K12843]
* prpf31 (103136645): U4/U6 small nuclear ribonucleoprotein PRP31 [K12844]
* snu13 (103143035): U4/U6 small nuclear ribonucleoprotein SNU13 [K12845]
* snrnp27 (103146720): U4/U6.U5 tri-snRNP-associated protein 3 [K12846]
* usp39 (103151853): U4/U6.U5 tri-snRNP-associated protein 2 [K12847]
* zmat2 (103155407): U4/U6.U5 tri-snRNP component SNU23 [K12848]
* prpf38a (103149973): pre-mRNA-splicing factor 38A [K12849]
* prpf38b (103148922): pre-mRNA-splicing factor 38B [K12850]
* eftud2 (103142149): 116 kDa U5 small nuclear ribonucleoprotein component [K12852]
* snrnp200 (103146440): U5 small nuclear ribonucleoprotein 200 kDa helicase [K12854; EC 5.6.2.6]
* prpf6 (103141849): pre-mRNA-processing factor 6 [K12855]
* prpf8 (103145595): pre-mRNA-processing factor 8 [K12856]
* snrnp40 (103135056): Prp8 binding protein [K12857]
* ddx23 (103147811): probable ATP-dependent RNA helicase DDX23 [K12858; EC 5.6.2.7]
* txnl4a (103143293): U5 snRNP protein, DIM1 family [K12859]
* cdc5l (103150348): pre-mRNA-splicing factor CDC5/CEF1 [K12860]
* bcas2 (103150479): pre-mRNA-splicing factor SPF27 [K12861]
* plrg1 (103156488): pleiotropic regulator 1 [K12862]
* cwc15 (103145614): protein CWC15 [K12863]
* ctnnbl1 (103156022): beta-catenin-like protein 1 [K12864]
* pqbp1 (103139060): polyglutamine-binding protein 1 [K12865]
* wbp11 (103143667): WW domain-binding protein 11 [K12866]
* xab2 (103143719): pre-mRNA-splicing factor SYF1 [K12867]
* syf2 (103153573): pre-mRNA-splicing factor SYF2 [K12868]
* crnkl1 (103156415): crooked neck [K12869]
* isy1 (103133241): pre-mRNA-splicing factor ISY1 [K12870]
* ccdc12 (103152267): coiled-coil domain-containing protein 12 [K12871]
* rbm22 (103135526): pre-mRNA-splicing factor RBM22/SLT11 [K12872]
* bud31 (103153432): bud site selection protein 31 [K12873]
* aqr (103154804): intron-binding protein aquarius [K12874]
* 103138403: LOW QUALITY PROTEIN: apoptotic chromatin condensation inducer in the nucleus-like [K12875]
* acin1b (103145983): apoptotic chromatin condensation inducer in the nucleus-like [K12875]
* rbm8a (103150792): RNA-binding protein 8A isoform X1 [K12876]
* magoh (103139827): protein mago nashi homolog [K12877]
* thoc1 (103135737): THO complex subunit 1 isoform X1 [K12878]
* thoc2 (103133995): THO complex subunit 2 isoform X1 [K12879]
* thoc3 (103136861): THO complex subunit 3 [K12880]
* 103133395: aly/REF export factor 2-like [K12881]
* alyref (103153320): THO complex subunit 4 [K12881]
* ncbp1 (103152184): nuclear cap-binding protein subunit 1 [K12882]
* ncbp2 (103129483): nuclear cap-binding protein subunit 2 [K12883]
* hnrnpcb (103130238): heterogeneous nuclear ribonucleoprotein C isoform X1 [K12884]
* rbmx (103140150): heterogeneous nuclear ribonucleoprotein G [K12885]
* hnrnpk (103135388): heterogeneous nuclear ribonucleoprotein K [K12886]
* hnrpkl (103155138): heterogeneous nuclear ribonucleoprotein K [K12886]
* hnrnpm (103138529): heterogeneous nuclear ribonucleoprotein M [K12887]
* hnrnpub (103148827): heterogeneous nuclear ribonucleoprotein U [K12888]
* srsf1b (103140933): serine/arginine-rich splicing factor 1B-like [K12890]
* 103148541: serine/arginine-rich splicing factor 1 isoform X2 [K12890]
* 103148542: serine/arginine-rich splicing factor 1 isoform X2 [K12890]
* srsf2a (103145165): serine/arginine-rich splicing factor 2 isoform X1 [K12891]
* srsf3a (103137614): serine/arginine-rich splicing factor 3-like [K12892]
* srsf3b (103150674): serine/arginine-rich splicing factor 3 [K12892]
* srsf4 (103130392): serine/arginine-rich splicing factor 4-like isoform X1 [K12893]
* srsf5b (103130447): serine/arginine-rich splicing factor 5-like [K12893]
* srsf5a (103144742): serine/arginine-rich splicing factor 5 [K12893]
* 103156038: serine/arginine-rich splicing factor 4 [K12893]
* srsf7b (103131944): serine/arginine-rich splicing factor 7 isoform X1 [K12896]
* srsf7a (103138330): serine/arginine-rich splicing factor 7-like isoform X1 [K12896]
* 103150602: transformer-2 protein homolog beta-like isoform X2 [K12897]
* tra2b (103150605): transformer-2 protein homolog beta-like isoform X2 [K12897]
* 103155180: transformer-2 protein homolog alpha-like isoform X1 [K12897]
* srsf10b (103143465): serine/arginine-rich splicing factor 10 isoform X1 [K12900]
* eif4a3 (103131949): eukaryotic initiation factor 4A-III [K13025; EC 5.6.2.7]
* sf1 (103148892): splicing factor 1 [K13095]
* taf15 (103146288): RNA-binding protein FUS [K13098]
* gpkow (103139057): G patch domain and KOW motifs-containing protein [K13101]
* bud13 (103141064): pre-mRNA-splicing factor CWC26 [K13106]
* rbmx2 (103156622): RNA-binding motif protein, X-linked 2 [K13107]
* snip1 (103141535): smad nuclear-interacting protein 1 [K13108]
* thoc5 (103142924): THO complex subunit 5 homolog [K13174]
* thoc6 (103153069): THO complex subunit 6 homolog [K13175]
* thoc7 (103151494): THO complex subunit 7 homolog [K13176]
* casc3 (103146871): protein CASC3 isoform X2 [K14323]
* srsf9 (103149198): serine/arginine-rich splicing factor 9-like [K21123]
* cwc25 (103133442): pre-mRNA-splicing factor CWC25 [K28450]
* yju2 (103146568): splicing factor YJU2 [K28527]

The pathway described above: Spliceosome - Poecilia formosa (Amazon molly)
KEGG pathway pfor03040
Class: Genetic Information Processing > Transcription

After transcription, eukaryotic mRNA precursors contain protein-coding exons and noncoding introns. In the following splicing, introns are excised and exons are joined by a macromolecular complex, the spliceosome. The standard spliceosome is made up of five small nuclear ribonucleoproteins (snRNPs), U1, U2, U4, U5, and U6 snRNPs, and several spliceosome-associated proteins (SAPs). Spliceosomes are not a simple stable complex, but a dynamic family of particles that assemble on the mRNA precursor and help fold it into a conformation that allows transesterification to proceed. Various spliceosome forms (e.g. A-, B- and C-complexes) have been identified.
